Organism: Strigomonas culicis. Proteins placed by automatic annotation (unreviewed entries).

Sub-pathway: acetoacetyl-CoA from succinyl-CoA
Step 1 of 1: 3-oxoacid CoA-transferase (EC 2.8.3.5). Genes: STCU_09632 (S9TQ16), STCU_09394 (S9TSL2), STCU_08552 (S9TXQ3)
  a 3-oxo acid + succinyl-CoA = a 3-oxoacyl-CoA + succinate [RHEA:24564]

Not placed at a step:
Other members. Genes: STCU_01472 (S9WFY4)

Pathway: succinyl-CoA degradation (ketone metabolism) in Strigomonas culicis.
